Organism: Hymenobacter metallilatus. Proteins placed by automatic annotation (unreviewed entries).

Sub-pathway: L-homoserine from L-aspartate
Step 1 of 3: aspartate kinase (EC 2.7.2.4). Genes: EI290_07815 (A0A3R9ML04), EI290_17115 (A0A428JC51)
  L-aspartate + ATP = 4-phospho-L-aspartate + ADP [RHEA:23776]
Step 1 of 3: aspartate kinase (EC 2.7.2.4); homoserine dehydrogenase (EC 1.1.1.3). Genes: EI290_22125 (A0A3R9U6F7)
  L-aspartate + ATP = 4-phospho-L-aspartate + ADP [RHEA:23776]
  L-homoserine + NAD(+) = L-aspartate 4-semialdehyde + NADH + H(+) [RHEA:15757]
  L-homoserine + NADP(+) = L-aspartate 4-semialdehyde + NADPH + H(+) [RHEA:15761]
Step 2 of 3: aspartate-semialdehyde dehydrogenase (EC 1.2.1.11). Genes: asd (EI290_00325, A0A3R9NT67)
  L-aspartate 4-semialdehyde + phosphate + NADP(+) = 4-phospho-L-aspartate + NADPH + H(+) [RHEA:24284]

Sub-pathway: L-methionine from L-homocysteine (MetH route)
Step 1 of 1: methionine synthase (EC 2.1.1.13). Genes: EI290_01975 (A0A428JTZ7)
  (6S)-5-methyl-5,6,7,8-tetrahydrofolate + L-homocysteine = (6S)-5,6,7,8-tetrahydrofolate + L-methionine [RHEA:11172]

Sub-pathway: O-acetyl-L-homoserine from L-homoserine
Step 1 of 1: homoserine O-acetyltransferase (EC 2.3.1.31). Genes: metX (EI290_00375, A0A3R9MCL3)
  L-homoserine + acetyl-CoA = O-acetyl-L-homoserine + CoA [RHEA:13701]

Not placed at a step:
Other members. Genes: EI290_00380 (A0A3R9NJE6)

Pathway: L-methionine biosynthesis via de novo pathway (amino-acid biosynthesis) in Hymenobacter metallilatus.
